Protoporphyrin-IX biosynthesis in Seleniivibrio woodruffii

Class: Porphyrin-containing compound metabolism. Proteins placed by automatic annotation (unreviewed entries).

Sub-pathway: 5-aminolevulinate from L-glutamyl-tRNA(Glu)
Step 1 of 2: glutamyl-tRNA reductase (EC 1.2.1.70). Genes: hemA (C8D98_0359, A0A4R1KCZ0)
  (S)-4-amino-5-oxopentanoate + tRNA(Glu) + NADP(+) = L-glutamyl-tRNA(Glu) + NADPH + H(+) [RHEA:12344]
Step 2 of 2: glutamate-1-semialdehyde 2,1-aminomutase (EC 5.4.3.8). Genes: hemL (C8D98_2138, A0A4R1K7G1)
  (S)-4-amino-5-oxopentanoate = 5-aminolevulinate [RHEA:14265]

Sub-pathway: coproporphyrinogen-III from 5-aminolevulinate
Step 1 of 4: porphobilinogen synthase (EC 4.2.1.24). Genes: C8D98_0356 (A0A4R1KCS6)
  2 5-aminolevulinate = porphobilinogen + 2 H2O + H(+) [RHEA:24064]
Step 3 of 4: uroporphyrinogen-III synthase (EC 4.2.1.75). Genes: C8D98_0357 (A0A4V2PS94)
  hydroxymethylbilane = uroporphyrinogen III + H2O [RHEA:18965]
Step 4 of 4: uroporphyrinogen decarboxylase (EC 4.1.1.37). Genes: hemE (C8D98_1528, A0A4R1KBZ8)
  uroporphyrinogen III + 4 H(+) = coproporphyrinogen III + 4 CO2 [RHEA:19865]
